Organism: Psychrobacter frigidicola. Proteins placed by automatic annotation (unreviewed entries).

Member: molybdopterin synthase (EC 2.8.1.12). Genes: ES754_05950 (A0A5C7ACB4)
  2 [molybdopterin-synthase sulfur-carrier protein]-C-terminal-Gly-aminoethanethioate + cyclic pyranopterin phosphate + H2O = molybdopterin + 2 [molybdopterin-synthase sulfur-carrier protein]-C-terminal Gly-Gly + 2 H(+) [RHEA:26333]
Member: molybdopterin molybdotransferase (EC 2.10.1.1). Genes: ES754_05980 (A0A5C7A7L7)
  adenylyl-molybdopterin + molybdate = Mo-molybdopterin + AMP + H(+) [RHEA:35047]
Member: cyclic pyranopterin monophosphate synthase (EC 4.6.1.17). Genes: moaC (ES754_05960, A0A5C7A6X7)
  (8S)-3',8-cyclo-7,8-dihydroguanosine 5'-triphosphate = cyclic pyranopterin phosphate + diphosphate [RHEA:49580]
Other members. Genes: moaB (ES754_05970, A0A5C7A9W1)

Pathway: molybdopterin biosynthesis (cofactor biosynthesis) in Psychrobacter frigidicola.
